One subsystem of EMBL GEMs Halalkalibacillus halophilus DSM 18494, a genome-scale metabolic model of Halalkalibacillus halophilus DSM 18494: 5 reactions and 4 genes.
The model file names no subsystems; reactions are grouped by the subsystem or pathway that their identifiers have in BiGG, VMH, KEGG or MetaCyc, so a group may be only a fragment of its pathway.

1. Nicotinate-mononucleotide adenylyltransferase, EC 6.3.5.1
   ATP + Deamino-NAD+ + L-Glutamine + H2O -> AMP + L-Glutamate + H+ + Nicotinamide adenine dinucleotide + Diphosphate  (cytosol)
   Genes: WP_027965019.1

2. Nicotinamide ribonucleotide phosphohydrolase, EC 3.1.3.5
   H2O + NMN -> Phosphate + N Ribosylnicotinamide C11H15N2O5  (cytosol)
   Genes: WP_027964338.1

3. Purine nucleoside phosphorylase, EC 2.4.2.1
   Phosphate + N Ribosylnicotinamide C11H15N2O5 <-> H+ + Nicotinamide + Alpha-D-Ribose 1-phosphate  (cytosol)
   Genes: WP_027964360.1 or WP_027964520.1

4. Nucleotide phosphatase, EC 2.4.2.1
   H+ + Nicotinate + Alpha-D-Ribose 1-phosphate -> Phosphate + Nicotinate D-ribonucleoside  (cytosol)

5. Nicotinate D-ribonucleotide synthase (ATP), EC 2.7.1.173
   ATP + Nicotinate D-ribonucleoside -> ADP + H+ + Nicotinate D-ribonucleotide  (cytosol)
   Genes: WP_027964338.1

Genes: WP_027965019.1, WP_027964338.1, WP_027964360.1, WP_027964520.1

Subsystem: NAD Metabolism